Clusters of the STRING functional association network
Organism: Edwardsiella ictaluri

Mixed, incl. Ribbon-helix-helix, and Cell septum: fadR, ARD38911.1, dedD, seqA, mutH, rraB, metJ, yihI, ARD40189.1, syd
Mixed, incl. Nuclease inhibitor activity, and Molecular adaptor activity: ARD38911.1, rraB, yihI, ARD40189.1, syd
Mixed, incl. Regulation of phosphorylation, and DedA family: ARD40201.1, ARD40202.1, ARD40203.1, mzrA, ARD40205.1
Mixed, incl. Surface antigen D15-like, and CNNM, transmembrane domain: ARD40158.1, ARD40160.1, ARD40161.1, ARD40162.1, ARD40511.1
Phosphatidylglycerol metabolic process, and Lipase activity: clsA, pgsA, ARD38658.1, ARD39315.1, ARD39316.1, ARD39708.1, B6E78_11765, psd, pssA, B6E78_14930, ARD40625.1
Mixed, incl. Lipase activity, and Zymogen: ARD39315.1, ARD39316.1, ARD39708.1, B6E78_11765, psd, pssA
Phosphatidylglycerol metabolic process: clsA, pgsA, ARD38658.1, B6E78_14930, ARD40625.1
Mostly uncharacterized, incl. ArsC family, and RF-1 domain: ARD38794.1, ARD38795.1, srkA, ARD39824.1, ARD40494.1, ARD40495.1, ARD40496.1, ARD40497.1, ARD40738.1, ARD40739.1, dapE, ARD40741.1, ARD40742.1, ARD40761.1
Mixed, incl. RF-1 domain, and Protein serine kinase activity: srkA, ARD39824.1, ARD40494.1, ARD40495.1, ARD40496.1, ARD40497.1
Mixed, incl. ArsC family, and Outer membrane autotransporter barrel: ARD40738.1, ARD40739.1, dapE, ARD40741.1, ARD40742.1
Mixed, incl. GmhA/DiaA, and BON domain: ARD38274.1, ARD38962.1, ARD40298.1, diaA, ARD40300.1, lpoA
Mixed, incl. Monooxygenase, and DNA integration: ARD39955.1, ARD39957.1, xerC, corA, ARD39962.1
ATP synthesis: atpB, atpE, atpF, atpH, atpA, atpG, atpD, atpC
Mixed, incl. Double-strand break repair, and Protein transport across the cell outer membrane: ARD38732.1, ARD38768.1, ARD38769.1, ARD39556.1, ARD39631.1, ARD39632.1, ARD39633.1, ARD40916.1, ARD39634.1, ARD39655.1, ARD39922.1, ARD40945.1, ARD40406.1, ARD40407.1, lgt, ARD40446.1, ARD40447.1, ARD40448.1, ARD40949.1, recC, ARD40950.1, recB, recD, ARD40644.1, ARD40645.1, ARD40646.1
Mixed, incl. Carbon utilization, and Horizontal gene transfer: ARD38732.1, ARD38768.1, ARD38769.1, ARD39556.1, ARD39631.1, ARD39632.1, ARD39633.1, ARD40916.1, ARD39634.1, ARD39655.1, ARD39922.1, ARD40945.1, ARD40406.1, ARD40407.1
Mixed, incl. Horizontal gene transfer, and Subunit ChlI of Mg-chelatase: ARD38732.1, ARD39556.1, ARD39655.1, ARD39922.1, ARD40945.1, ARD40406.1, ARD40407.1
Mixed, incl. NolW-like, and Carbon utilization: ARD39631.1, ARD39632.1, ARD39633.1, ARD40916.1, ARD39634.1
Double-strand break repair, and Protein transport across the cell outer membrane: ARD40446.1, ARD40447.1, ARD40448.1, ARD40949.1, recC, ARD40950.1, recB, recD
Mixed, incl. Signal, and Sulfatase, N-terminal: ARD38064.1, ARD38074.1, ARD40833.1, ARD40834.1, ARD38096.1, ARD38099.1, ARD38170.1, B6E78_01795, B6E78_05100, ARD38935.1, ARD38993.1, ARD38994.1, ARD38996.1, ARD38997.1, ARD39132.1, ARD39338.1, ARD39340.1, ARD39341.1, ARD39342.1, B6E78_08270, ARD39415.1, ARD39436.1, ARD39643.1, ARD39644.1, ARD40920.1, ARD39751.1, ARD39789.1, B6E78_11155, ARD39969.1, ARD39970.1, ARD39971.1, ARD40061.1, ARD40939.1, dsbI, dsbL, ARD40290.1, ARD40488.1, ARD40498.1, ARD40516.1, ARD40575.1, ARD40579.1, ARD40580.1, ARD40630.1, ARD40631.1, ARD40632.1, ARD40633.1, ARD40634.1, ARD40662.1, ARD40701.1, B6E78_16350, ARD40760.1, ARD40780.1, ARD40967.1
Mixed, incl. Oxidoreductase activity, acting on a sulfur group of donors, and Porin activity: ARD38064.1, ARD38074.1, ARD40833.1, ARD40834.1, ARD38170.1, B6E78_01795, B6E78_05100, ARD38935.1, ARD39436.1, ARD39643.1, ARD39644.1, ARD40920.1, ARD39789.1, B6E78_11155, ARD40061.1, dsbI, dsbL, ARD40290.1, ARD40516.1, ARD40630.1, ARD40631.1, ARD40632.1, ARD40633.1, ARD40634.1, ARD40780.1
Mixed, incl. Oxidoreductase activity, acting on a sulfur group of donors, and Cellulose binding: ARD38074.1, ARD40833.1, ARD40834.1, ARD38170.1, B6E78_01795, B6E78_05100, ARD38935.1, ARD39436.1, ARD39643.1, ARD39644.1, ARD40920.1, ARD39789.1, B6E78_11155, ARD40061.1, dsbI, dsbL, ARD40290.1, ARD40516.1
Mixed, incl. Protein-disulfide reductase activity, and Doubled CXXCH motif: ARD40834.1, ARD38170.1, ARD38935.1, ARD39436.1, ARD39643.1, ARD39644.1, ARD40920.1, dsbI, dsbL, ARD40290.1, ARD40516.1
Mixed, incl. Pyridoxal phosphate-dependent decarboxylase, and Phospholipase D-like domain: ARD40834.1, ARD38170.1, ARD39436.1, ARD40920.1, ARD40516.1
Mixed, incl. Doubled CXXCH motif, and DsbB-like superfamily: ARD39643.1, ARD39644.1, dsbI, dsbL, ARD40290.1
Mixed, incl. Cellulose binding, and Outer membrane protein beta-barrel domain: ARD38074.1, ARD40833.1, B6E78_01795, B6E78_05100, ARD39789.1, B6E78_11155, ARD40061.1
Mixed, incl. ABC transporter, CbiO/EcfA subunit, and Cobalt ion transmembrane transporter activity: ARD40630.1, ARD40631.1, ARD40632.1, ARD40633.1, ARD40634.1
Mixed, incl. Sulfatase, N-terminal, and Lyase, catalytic: ARD38993.1, ARD38994.1, ARD38996.1, ARD38997.1, ARD39132.1, ARD39338.1, ARD39340.1, ARD39341.1, ARD39342.1, B6E78_08270, ARD39415.1, ARD39751.1, ARD39969.1, ARD39970.1, ARD39971.1, ARD40488.1, ARD40498.1, ARD40579.1, ARD40580.1, ARD40662.1, ARD40701.1, B6E78_16350, ARD40760.1, ARD40967.1
Mixed, incl. Lyase, catalytic, and Mannosylation: ARD38993.1, ARD38997.1, ARD39132.1, ARD39338.1, ARD39340.1, ARD39341.1, ARD39342.1, ARD39969.1, ARD39970.1, ARD39971.1, ARD40579.1, ARD40580.1
Mixed, incl. Lyase, catalytic, and Six-hairpin glycosidase superfamily: ARD38993.1, ARD38997.1, ARD39338.1, ARD39340.1, ARD39341.1, ARD39342.1
Mixed, incl. Lysozyme inhibitor activity, and Regulation of cell adhesion: B6E78_08270, ARD39751.1, ARD40488.1, ARD40498.1, ARD40662.1, ARD40701.1, B6E78_16350, ARD40967.1
Putative glutamate/gamma-aminobutyrate antiporter, and HdeA/HdeB family: hdeB-2, ARD40096.1, ARD40514.1, ARD40515.1, ARD40518.1
Pyruvate decarboxylase/indolepyruvate decarboxylase-like, and Cyclic nucleotide-monophosphate binding domain: B6E78_01995, ARD39431.1, ARD39433.1, ARD40097.1, ARD40104.1
Mixed, incl. Amino acid permease, and Peptidase family C69: ARD38467.1, rumB, ARD38790.1, ARD38792.1, ARD38881.1
Mixed, incl. Pilus, and PapD-like superfamily: ARD38149.1, ARD38150.1, B6E78_00905, ARD38160.1, ARD38161.1, ARD38595.1, ARD38780.1, B6E78_04690, ARD38782.1, ARD38783.1, ARD38784.1, ARD40871.1, ARD39422.1, ARD39423.1, B6E78_15565, ARD40955.1, ARD40612.1, ARD40613.1, ARD40681.1, ARD40682.1, ARD40683.1, ARD40684.1
Pilus, and PapD-like superfamily: ARD38149.1, ARD38150.1, B6E78_00905, ARD38160.1, ARD38161.1, B6E78_04690, ARD38782.1, ARD38783.1, ARD38784.1, ARD40871.1, ARD40681.1, ARD40682.1, ARD40683.1, ARD40684.1
Adhesion domain superfamily, and PapC C-terminal domain: B6E78_04690, ARD38782.1, ARD38783.1, ARD38784.1, ARD40681.1, ARD40682.1, ARD40683.1, ARD40684.1
Aminoacyl-tRNA synthetase: asnS, argS, aspS, pheS, pheT, tyrS, glnS, leuS, hisS, lysS, valS, glyS, glyQ, proS, ileS, gltX, metG
Mixed, incl. Ami_2, and Magnesium ion transport: ARD38595.1, ARD38780.1, ARD39422.1, ARD39423.1, B6E78_15565, ARD40955.1
Aminoacyl-tRNA synthetase: asnS, argS, pheS, pheT, tyrS, glnS, leuS, lysS, proS, ileS, gltX, metG
Mixed, incl. C4-dicarboxylate anaerobic carrier, and Bacterial exopeptidase dimerisation domain: ARD38055.1, ARD38122.1, ARD38123.1, B6E78_00650, ARD38126.1, ARD38127.1, ARD38128.1, ARD38129.1, ARD38130.1, ARD39153.1, ARD39154.1, ARD39155.1, ARD39430.1, ARD40521.1, ARD40522.1, ARD40523.1
